Glycine cleavage in Sphaerotilus sulfidivorans D-507

Genome GCF_008329925.1 (Betaproteobacteria); 5 of 5 orthologous groups present.

- GcvP1, Glycine cleavage system protein P (pyridoxal-binding), N-terminal domain (COG0403; EC 1.4.4.2): EWH46_RS10710 (WP_149503900.1, 973 aa)
  N(6)-[(R)-lipoyl]-L-lysyl-[glycine-cleavage complex H protein] + glycine + H(+) = N(6)-[(R)-S(8)-aminomethyldihydrolipoyl]-L-lysyl-[glycine-cleavage complex H protein] + CO2
- GcvP2, Glycine cleavage system protein P (pyridoxal-binding), C-terminal domain (COG1003; EC 1.4.4.2): EWH46_RS10710 (WP_149503900.1, 973 aa)
  N(6)-[(R)-lipoyl]-L-lysyl-[glycine-cleavage complex H protein] + glycine + H(+) = N(6)-[(R)-S(8)-aminomethyldihydrolipoyl]-L-lysyl-[glycine-cleavage complex H protein] + CO2
- GcvT, Glycine cleavage system protein T (aminomethyltransferase) (COG0404; EC 2.1.2.10): EWH46_RS10700 (WP_149503898.1, 377 aa), EWH46_RS19455 (WP_149505646.1, 1001 aa)
  N(6)-[(R)-S(8)-aminomethyldihydrolipoyl]-L-lysyl-[protein] + (6S)-5,6,7,8-tetrahydrofolate = N(6)-[(R)-dihydrolipoyl]-L-lysyl-[protein] + (6R)-5,10-methylene-5,6,7,8-tetrahydrofolate + NH4(+)
- GcvH, Glycine cleavage system protein H (lipoate-binding) (COG0509): EWH46_RS10705 (WP_149503899.1, 123 aa)
- Lpd, Dihydrolipoyl dehydrogenase (COG1249; EC 1.8.1.4): EWH46_RS06700 (WP_149503230.1, 475 aa), EWH46_RS11705 (WP_149504068.1, 607 aa)
  N(6)-[(R)-dihydrolipoyl]-L-lysyl-[protein] + NAD(+) = N(6)-[(R)-lipoyl]-L-lysyl-[protein] + NADH + H(+)
